# O-Antigen nucleotide sugar biosynthesis - Aliarcobacter cryaerophilus
KEGG pathway acre00541
Organism: Aliarcobacter cryaerophilus (Prokaryotes > Bacteria > Campylobacterota > Aliarcobacter)
The steps and any description are KEGG's general ones. This genome's genes are matched to them by orthology.
Class: Metabolism > Glycan biosynthesis and metabolism

## dTDP-L-Rha biosynthesis, Glc-1P => dTDP-L-Rha (module M00793, complete in this genome)
1) D-Glucose 1-phosphate => dTDP-glucose. dTTP + D-Glucose 1-phosphate <=> Diphosphate + dTDP-glucose (R02328, EC 2.7.7.24). Catalysed by glucose-1-phosphate thymidylyltransferase: ACRYA_0532, ACRYA_0763.
2) dTDP-glucose => dTDP-4-oxo-6-deoxy-D-glucose. dTDP-glucose <=> dTDP-4-oxo-6-deoxy-D-glucose + H2O (R06513, EC 4.2.1.46). Catalysed by dTDP-glucose 4,6-dehydratase: ACRYA_0535, ACRYA_0764.
3) dTDP-4-oxo-6-deoxy-D-glucose <=> dTDP-4-dehydro-beta-L-rhamnose (R06514, EC 5.1.3.13). Catalysed by dTDP-4-dehydrorhamnose 3,5-epimerase: ACRYA_0533.
4) dTDP-4-dehydro-beta-L-rhamnose => dTDP-L-rhamnose. dTDP-L-rhamnose + NADP+ <=> dTDP-4-dehydro-beta-L-rhamnose + NADPH + H+ (R02777, EC 1.1.1.133). Catalysed by dTDP-4-dehydrorhamnose reductase: ACRYA_0534.

## GDP-L-Col biosynthesis, GDP-Man => GDP-L-Col (module M01017, complete in this genome)
1) GDP-mannose => GDP-4-dehydro-6-deoxy-D-mannose. GDP-mannose <=> GDP-4-dehydro-6-deoxy-D-mannose + H2O (R00888, EC 4.2.1.47). Catalysed by GDPmannose 4,6-dehydratase: ACRYA_0758.
2) GDP-4-dehydro-6-deoxy-D-mannose => GDP-4-dehydro-3,6-dideoxy-alpha-D-mannose. GDP-4-dehydro-6-deoxy-D-mannose + L-Glutamate <=> GDP-4-dehydro-3,6-dideoxy-alpha-D-mannose + 2-Oxoglutarate + Ammonia (R11409, EC 4.2.1.168). Catalysed by GDP-4-dehydro-6-deoxy-alpha-D-mannose 3-dehydratase: ACRYA_0760.
3) GDP-4-dehydro-3,6-dideoxy-alpha-D-mannose => GDP-beta-L-colitose. GDP-beta-L-colitose + NAD+ <=> GDP-4-dehydro-3,6-dideoxy-alpha-D-mannose + NADH + H+ (R10420, EC 1.1.1.356). Catalysed by GDP-L-colitose synthase: ACRYA_0759. Alternatively: GDP-beta-L-colitose + NADP+ <=> GDP-4-dehydro-3,6-dideoxy-alpha-D-mannose + NADPH + H+ (R10421, EC 1.1.1.356). Catalysed by GDP-L-colitose synthase: ACRYA_0759.

## CMP-Pse5Ac7Ac biosynthesis, UDP-GlcNAc => CMP-Pse5Ac7Ac (module M01007, partly present)
1) UDP-N-acetyl-alpha-D-glucosamine => UDP-2-acetamido-2,6-dideoxy-beta-L-arabino-hexos-4-ulose. UDP-N-acetyl-alpha-D-glucosamine <=> UDP-2-acetamido-2,6-dideoxy-beta-L-arabino-hexos-4-ulose + H2O (R09697, EC 4.2.1.115). Catalysed by UDP-N-acetylglucosamine 4,6-dehydratase: pseB (ACRYA_0123).
2) UDP-2-acetamido-2,6-dideoxy-beta-L-arabino-hexos-4-ulose => UDP-4-amino-4,6-dideoxy-N-acetyl-beta-L-altrosamine. Reaction R09825. No gene is listed for this step.
3) UDP-4-amino-4,6-dideoxy-N-acetyl-beta-L-altrosamine => UDP-2,4-bis(acetamido)-2,4,6-trideoxy-beta-L-altropyranose. Reaction R09842. No gene is listed for this step.
4) UDP-2,4-bis(acetamido)-2,4,6-trideoxy-beta-L-altropyranose => 2,4-Bis(acetamido)-2,4,6-trideoxy-beta-L-altropyranose. UDP-2,4-bis(acetamido)-2,4,6-trideoxy-beta-L-altropyranose + H2O <=> 2,4-Bis(acetamido)-2,4,6-trideoxy-beta-L-altropyranose + UDP (R09834, EC 3.6.1.57). Catalysed by UDP-2,4-diacetamido-2,4,6-trideoxy-beta-L-altropyranose hydrolase: pseG (ACRYA_0126).
5) 2,4-Bis(acetamido)-2,4,6-trideoxy-beta-L-altropyranose => Pseudaminic acid. 2,4-Bis(acetamido)-2,4,6-trideoxy-beta-L-altropyranose + Phosphoenolpyruvate + H2O <=> Pseudaminic acid + Orthophosphate (R09841, EC 2.5.1.97). Catalysed by pseudaminic acid synthase: pseI (ACRYA_0127).
6) Pseudaminic acid => CMP-pseudaminic acid. Pseudaminic acid + CTP <=> CMP-pseudaminic acid + Diphosphate (R09843, EC 2.7.7.81). Catalysed by pseudaminic acid cytidylyltransferase: pseF (ACRYA_0125).

## GDP-D-Rha4N biosynthesis, Fru-6P => GDP-D-Rha4N (module M01006, partly present)
1) D-Fructose 6-phosphate => D-Mannose 6-phosphate. Reaction R00772. No gene is listed for this step.
2) D-Mannose 6-phosphate <=> D-Mannose 1-phosphate (R01818, EC 5.4.2.8). Catalysed by phosphomannomutase / phosphoglucomutase: ACRYA_0787.
3) D-Mannose 1-phosphate <=> GDP-mannose. GTP + D-Mannose 1-phosphate <=> Diphosphate + GDP-mannose (R00885, EC 2.7.7.13). Catalysed by mannose-1-phosphate guanylyltransferase: ACRYA_0756.
4) GDP-mannose => GDP-4-dehydro-6-deoxy-D-mannose. Reaction R00888 (ACRYA_0758), as in step 1 of module M01017.
5) GDP-4-dehydro-6-deoxy-D-mannose => GDP-4-amino-4,6-dideoxy-alpha-D-mannose. GDP-4-amino-4,6-dideoxy-alpha-D-mannose + 2-Oxoglutarate <=> GDP-4-dehydro-6-deoxy-D-mannose + L-Glutamate (R10460, EC 2.6.1.102). Catalysed by perosamine synthetase: ACRYA_0148.

## Further reactions
- UDP-glucose => UDP-glucuronate. UDP-glucose + H2O + 2 NAD+ <=> UDP-glucuronate + 2 NADH + 2 H+ (R00286, EC 1.1.1.22). Catalysed by UDPglucose 6-dehydrogenase: ACRYA_0137.
- CDP-4-dehydro-6-deoxy-D-glucose => CDP-4-dehydro-3,6-dideoxy-D-glucose. CDP-4-dehydro-3,6-dideoxy-D-glucose + NAD+ + H2O <=> CDP-4-dehydro-6-deoxy-D-glucose + NADH + H+ (R03391, EC 1.17.1.1). Catalysed by CDP-4-dehydro-6-deoxyglucose reductase, E1: ACRYA_0760.
- CDP-4-dehydro-6-deoxy-D-glucose => CDP-4-dehydro-3,6-dideoxy-D-glucose. CDP-4-dehydro-3,6-dideoxy-D-glucose + NADP+ + H2O <=> CDP-4-dehydro-6-deoxy-D-glucose + NADPH + H+ (R03392, EC 1.17.1.1). Catalysed by CDP-4-dehydro-6-deoxyglucose reductase, E1: ACRYA_0760.
- UDP-2-acetamido-2-deoxy-alpha-D-ribo-hex-3-uluronate => UDP-2-acetamido-3-amino-2,3-dideoxy-alpha-D-glucuronate. UDP-2-acetamido-2-deoxy-alpha-D-ribo-hex-3-uluronate + L-Glutamate <=> UDP-2-acetamido-3-amino-2,3-dideoxy-alpha-D-glucuronate + 2-Oxoglutarate (R10141, EC 2.6.1.98). Catalysed by UDP-2-acetamido-2-deoxy-ribo-hexuluronate aminotransferase: ACRYA_1272.
- dTDP-4-oxo-6-deoxy-D-glucose => dTDP-4-amino-4,6-dideoxy-D-galactose. dTDP-4-amino-4,6-dideoxy-D-galactose + 2-Oxoglutarate <=> dTDP-4-oxo-6-deoxy-D-glucose + L-Glutamate (R04438, EC 2.6.1.59). Catalysed by dTDP-4-amino-4,6-dideoxygalactose transaminase: ACRYA_0140.
- GDP-4-dehydro-6-deoxy-D-mannose => GDP-L-fucose. GDP-L-fucose + NADP+ <=> GDP-4-dehydro-6-deoxy-D-mannose + NADPH + H+ (R05692, EC 1.1.1.271). Catalysed by GDP-L-fucose synthase: ACRYA_0759.
- D-Glucose 1-phosphate <=> UDP-glucose. UTP + D-Glucose 1-phosphate <=> Diphosphate + UDP-glucose (R00289, EC 2.7.7.9). Catalysed by UTP--glucose-1-phosphate uridylyltransferase: galU (ACRYA_0786).
- N-Acetyl-alpha-D-glucosamine 1-phosphate => UDP-N-acetyl-alpha-D-glucosamine. UTP + N-Acetyl-alpha-D-glucosamine 1-phosphate <=> Diphosphate + UDP-N-acetyl-alpha-D-glucosamine (R00416, EC 2.7.7.23). Catalysed by bifunctional UDP-N-acetylglucosamine pyrophosphorylase / glucosamine-1-phosphate N-acetyltransferase: glmU (ACRYA_0163).

## Other genes on the map
- ACRYA_0781: UDP-glucose 4-epimerase [K01784; EC 5.1.3.2]

## Modules complete in this genome
- CMP-KDO biosynthesis, ribulose-5P => CMP-KDO (M00063)
- ADP-LDmanHep biosynthesis, sedoheptulose-7P => ADP-LDmanHep (M00064)
- dTDP-L-Rha biosynthesis, Glc-1P => dTDP-L-Rha (M00793)
- GDP-L-Fuc biosynthesis, GDP-Man => GDP-L-Fuc (M01016)
- GDP-L-Col biosynthesis, GDP-Man => GDP-L-Col (M01017)
- CMP-Leg5Ac7Ac biosynthesis, UDP-BacNAc4NAc => CMP-Leg5Ac7Ac (M01011)
